A KEGG organism pathway
Organism: Taylorella asinigenitalis MCE3 (Prokaryotes > Bacteria > Betaproteobacteria > Taylorella)
The steps and any description are KEGG's general ones. This genome's genes are matched to them by orthology.

Reaction sequence 1:
1. 5-Phospho-alpha-D-ribose 1-diphosphate + L-Glutamine => 5-Phosphoribosylamine. 5-Phosphoribosylamine + Diphosphate + L-Glutamate <=> L-Glutamine + 5-Phospho-alpha-D-ribose 1-diphosphate + H2O (R01072, EC 2.4.2.14). Catalysed by amidophosphoribosyltransferase: TASI_0896.
2. 5-Phosphoribosylamine => 5'-Phosphoribosylglycinamide. ATP + 5-Phosphoribosylamine + Glycine <=> ADP + Orthophosphate + 5'-Phosphoribosylglycinamide (R04144, EC 6.3.4.13). Catalysed by phosphoribosylamine---glycine ligase: TASI_0578.
3. 5'-Phosphoribosylglycinamide => 5'-Phosphoribosyl-N-formylglycinamide. 10-Formyltetrahydrofolate + 5'-Phosphoribosylglycinamide <=> Tetrahydrofolate + 5'-Phosphoribosyl-N-formylglycinamide (R04325, EC 2.1.2.2). Catalysed by phosphoribosylglycinamide formyltransferase 1: TASI_1089.
4. 5'-Phosphoribosyl-N-formylglycinamide => 2-(Formamido)-N1-(5'-phosphoribosyl)acetamidine. ATP + 5'-Phosphoribosyl-N-formylglycinamide + L-Glutamine + H2O <=> ADP + Orthophosphate + 2-(Formamido)-N1-(5'-phosphoribosyl)acetamidine + L-Glutamate (R04463, EC 6.3.5.3). Catalysed by phosphoribosylformylglycinamidine synthase: TASI_0717.
5. 2-(Formamido)-N1-(5'-phosphoribosyl)acetamidine => Aminoimidazole ribotide. ATP + 2-(Formamido)-N1-(5'-phosphoribosyl)acetamidine <=> ADP + Orthophosphate + Aminoimidazole ribotide (R04208, EC 6.3.3.1). Catalysed by phosphoribosylformylglycinamidine cyclo-ligase: TASI_1239.
6. Aminoimidazole ribotide => 5-Carboxyamino-1-(5-phospho-D-ribosyl)imidazole. ATP + Aminoimidazole ribotide + HCO3- <=> ADP + Orthophosphate + 5-Carboxyamino-1-(5-phospho-D-ribosyl)imidazole (R07404, EC 6.3.4.18). Catalysed by 5-(carboxyamino)imidazole ribonucleotide synthase: TASI_1321.
7. 5-Carboxyamino-1-(5-phospho-D-ribosyl)imidazole <=> 1-(5-Phospho-D-ribosyl)-5-amino-4-imidazolecarboxylate (R07405, EC 5.4.99.18). Catalysed by 5-(carboxyamino)imidazole ribonucleotide mutase: TASI_1322.
8. 1-(5-Phospho-D-ribosyl)-5-amino-4-imidazolecarboxylate <=> 1-(5'-Phosphoribosyl)-5-amino-4-(N-succinocarboxamide)-imidazole. ATP + 1-(5-Phospho-D-ribosyl)-5-amino-4-imidazolecarboxylate + L-Aspartate <=> ADP + Orthophosphate + 1-(5'-Phosphoribosyl)-5-amino-4-(N-succinocarboxamide)-imidazole (R04591, EC 6.3.2.6). Catalysed by phosphoribosylaminoimidazole-succinocarboxamide synthase: TASI_1323.
9. 1-(5'-Phosphoribosyl)-5-amino-4-(N-succinocarboxamide)-imidazole <=> 1-(5'-Phosphoribosyl)-5-amino-4-imidazolecarboxamide. 1-(5'-Phosphoribosyl)-5-amino-4-(N-succinocarboxamide)-imidazole <=> Fumarate + 1-(5'-Phosphoribosyl)-5-amino-4-imidazolecarboxamide (R04559, EC 4.3.2.2). Catalysed by adenylosuccinate lyase: TASI_0586.
10. 1-(5'-Phosphoribosyl)-5-amino-4-imidazolecarboxamide => 1-(5'-Phosphoribosyl)-5-formamido-4-imidazolecarboxamide. 10-Formyltetrahydrofolate + 1-(5'-Phosphoribosyl)-5-amino-4-imidazolecarboxamide <=> Tetrahydrofolate + 1-(5'-Phosphoribosyl)-5-formamido-4-imidazolecarboxamide (R04560, EC 2.1.2.3). Catalysed by phosphoribosylaminoimidazolecarboxamide formyltransferase / IMP cyclohydrolase: TASI_1257.
11. 1-(5'-Phosphoribosyl)-5-formamido-4-imidazolecarboxamide <=> IMP. IMP + H2O <=> 1-(5'-Phosphoribosyl)-5-formamido-4-imidazolecarboxamide (R01127, EC 3.5.4.10). Catalysed by phosphoribosylaminoimidazolecarboxamide formyltransferase / IMP cyclohydrolase: TASI_1257.

Reaction sequence 2:
1. IMP => Xanthosine 5'-phosphate. IMP + NAD+ + H2O <=> Xanthosine 5'-phosphate + NADH + H+ (R01130, EC 1.1.1.205). Catalysed by IMP dehydrogenase: TASI_0718.
2. Xanthosine 5'-phosphate => GMP. ATP + Xanthosine 5'-phosphate + Ammonia <=> AMP + Diphosphate + GMP (R01230, EC 6.3.5.2). Catalysed by GMP synthase (glutamine-hydrolysing): TASI_0720. Alternatively: ATP + Xanthosine 5'-phosphate + L-Glutamine + H2O <=> AMP + Diphosphate + GMP + L-Glutamate (R01231, EC 6.3.5.2). Catalysed by GMP synthase (glutamine-hydrolysing): TASI_0720.
3. GMP <=> GDP. ATP + GMP <=> ADP + GDP (R00332, EC 2.7.4.8). Catalysed by guanylate kinase: TASI_0974.
4. GDP <=> GTP. ATP + GDP <=> ADP + GTP (R00330, EC 2.7.4.6). Catalysed by nucleoside-diphosphate kinase: TASI_0756.

Reaction sequence 3:
1. IMP => N6-(1,2-Dicarboxyethyl)-AMP. GTP + IMP + L-Aspartate <=> GDP + Orthophosphate + N6-(1,2-Dicarboxyethyl)-AMP (R01135, EC 6.3.4.4). Catalysed by adenylosuccinate synthase: TASI_0768.
2. N6-(1,2-Dicarboxyethyl)-AMP => AMP. N6-(1,2-Dicarboxyethyl)-AMP <=> Fumarate + AMP (R01083, EC 4.3.2.2). Catalysed by adenylosuccinate lyase: TASI_0586.
3. AMP <=> ADP. ATP + AMP <=> 2 ADP (R00127, EC 2.7.4.3). Catalysed by adenylate kinase: TASI_0920.
4. ADP <=> ATP. ATP + NDP <=> ADP + Nucleoside triphosphate (R00331, EC 2.7.4.6). Catalysed by nucleoside-diphosphate kinase: TASI_0756.

Reaction sequence 4:
1. ADP => dADP. dADP + Thioredoxin disulfide + H2O <=> Thioredoxin + ADP (R02017, EC 1.17.4.1). Catalysed by ribonucleoside-diphosphate reductase alpha chain: TASI_0801; ribonucleoside-diphosphate reductase beta chain: TASI_0802.
2. dADP <=> dATP. ATP + dADP <=> ADP + dATP (R01137, EC 2.7.4.6). Catalysed by nucleoside-diphosphate kinase: TASI_0756.
3. New starting compound: GDP => dGDP. dGDP + Thioredoxin disulfide + H2O <=> GDP + Thioredoxin (R02019, EC 1.17.4.1). Catalysed by ribonucleoside-diphosphate reductase alpha chain: TASI_0801; ribonucleoside-diphosphate reductase beta chain: TASI_0802.
4. dGDP <=> dGTP. ATP + dGDP <=> ADP + dGTP (R01857, EC 2.7.4.6). Catalysed by nucleoside-diphosphate kinase: TASI_0756.
5. New starting compound: CDP => dCDP. dCDP + Thioredoxin disulfide + H2O <=> Thioredoxin + CDP (R02024, EC 1.17.4.1). Catalysed by ribonucleoside-diphosphate reductase alpha chain: TASI_0801; ribonucleoside-diphosphate reductase beta chain: TASI_0802.
6. dCDP => dCTP. ATP + dCDP <=> ADP + dCTP (R02326, EC 2.7.4.6). Catalysed by nucleoside-diphosphate kinase: TASI_0756.
7. New starting compound: UDP => dUDP. dUDP + Thioredoxin disulfide + H2O <=> Thioredoxin + UDP (R02018, EC 1.17.4.1). Catalysed by ribonucleoside-diphosphate reductase alpha chain: TASI_0801; ribonucleoside-diphosphate reductase beta chain: TASI_0802.
8. dUDP => dUTP. ATP + dUDP <=> ADP + dUTP (R02331, EC 2.7.4.6). Catalysed by nucleoside-diphosphate kinase: TASI_0756.

Further reactions:
- IMP => Inosine. IMP + H2O <=> Inosine + Orthophosphate (R01126, EC 3.1.3.5). Catalysed by 5'/3'-nucleotidase: TASI_0736.
- AMP => Adenosine. AMP + H2O <=> Adenosine + Orthophosphate (R00183, EC 3.1.3.5). Catalysed by 5'/3'-nucleotidase: TASI_0736.
- GMP => Guanosine. GMP + H2O <=> Guanosine + Orthophosphate (R01227, EC 3.1.3.5). Catalysed by 5'/3'-nucleotidase: TASI_0736.
- D-Ribose 5-phosphate => 5-Phospho-alpha-D-ribose 1-diphosphate. ATP + D-Ribose 5-phosphate <=> AMP + 5-Phospho-alpha-D-ribose 1-diphosphate (R01049, EC 2.7.6.1). Catalysed by ribose-phosphate pyrophosphokinase: TASI_0335.
- 1-(5'-Phosphoribosyl)-5-amino-4-imidazolecarboxamide <=> 5-Amino-4-imidazolecarboxyamide. 1-(5'-Phosphoribosyl)-5-amino-4-imidazolecarboxamide + Diphosphate <=> 5-Amino-4-imidazolecarboxyamide + 5-Phospho-alpha-D-ribose 1-diphosphate (R04378, EC 2.4.2.7). Catalysed by adenine phosphoribosyltransferase: TASI_0245.
- dAMP <=> dADP. ATP + dAMP <=> ADP + dADP (R01547, EC 2.7.4.3). Catalysed by adenylate kinase: TASI_0920.
- dAMP <=> Deoxyadenosine. dAMP + H2O <=> Deoxyadenosine + Orthophosphate (R02088, EC 3.1.3.5). Catalysed by 5'/3'-nucleotidase: TASI_0736.
- AMP <=> Adenine. AMP + Diphosphate <=> Adenine + 5-Phospho-alpha-D-ribose 1-diphosphate (R00190, EC 2.4.2.7). Catalysed by adenine phosphoribosyltransferase: TASI_0245.
- Adenosine <=> AMP. ATP + Adenosine <=> ADP + AMP (R00185, EC 2.7.1.20). Catalysed by adenosine kinase: TASI_1381.
- Xanthosine 5'-phosphate => Xanthosine. Xanthosine 5'-phosphate + H2O <=> Xanthosine + Orthophosphate (R02719, EC 3.1.3.5). Catalysed by 5'/3'-nucleotidase: TASI_0736.
- P1,P4-Bis(5'-adenosyl)tetraphosphate => ADP. P1,P4-Bis(5'-adenosyl)tetraphosphate + H2O <=> 2 ADP (R00125, EC 3.6.1.41). Catalysed by bis(5'-nucleosyl)-tetraphosphatase (symmetrical): TASI_1389.
- dGTP => dGMP. dGTP + H2O <=> dGMP + Diphosphate (R01855, EC 3.6.1.-). Catalysed by XTP/dITP diphosphohydrolase: TASI_1110.
- dGMP <=> Deoxyguanosine. dGMP + H2O <=> Deoxyguanosine + Orthophosphate (R01968, EC 3.1.3.5). Catalysed by 5'/3'-nucleotidase: TASI_0736.
- dGMP <=> dGDP. ATP + dGMP <=> ADP + dGDP (R02090, EC 2.7.4.8). Catalysed by guanylate kinase: TASI_0974.
- N6-Succino-2-amino-2'-deoxyadenylate => dZMP. N6-Succino-2-amino-2'-deoxyadenylate <=> dZMP + Fumarate (R12851, EC 4.3.2.2). Catalysed by adenylosuccinate lyase: TASI_0586.
- dZMP => dZDP. dZMP + ATP <=> dZDP + ADP (R12852, EC 2.7.4.8). Catalysed by guanylate kinase: TASI_0974.
- dZDP => dZTP. dZDP + ATP <=> dZTP + ADP (R12853, EC 2.7.4.6). Catalysed by nucleoside-diphosphate kinase: TASI_0756.
- dGTP => Deoxyguanosine. dGTP + H2O <=> Deoxyguanosine + Triphosphate (R01856, EC 3.1.5.1). Catalysed by dGTPase: TASI_1471.
- GTP => Guanosine 3'-diphosphate 5'-triphosphate. ATP + GTP <=> AMP + Guanosine 3'-diphosphate 5'-triphosphate (R00429, EC 2.7.6.5). Catalysed by GTP pyrophosphokinase: TASI_0526; GTP diphosphokinase / guanosine-3',5'-bis(diphosphate) 3'-diphosphatase: TASI_0976.
- Guanosine 3'-diphosphate 5'-triphosphate <=> Guanosine 3',5'-bis(diphosphate). Guanosine 3'-diphosphate 5'-triphosphate + H2O <=> Guanosine 3',5'-bis(diphosphate) + Orthophosphate (R03409, EC 3.6.1.11, 3.6.1.40). Catalysed by exopolyphosphatase / guanosine-5'-triphosphate,3'-diphosphate pyrophosphatase: TASI_1212.
- Guanosine 3',5'-bis(diphosphate) <=> GDP. Guanosine 3',5'-bis(diphosphate) + H2O <=> GDP + Diphosphate (R00336, EC 3.1.7.2). Catalysed by GTP diphosphokinase / guanosine-3',5'-bis(diphosphate) 3'-diphosphatase: TASI_0976.
- IDP <=> ITP. ATP + IDP <=> ADP + ITP (R00722, EC 2.7.4.6). Catalysed by nucleoside-diphosphate kinase: TASI_0756.
- ITP => IMP. ITP + H2O <=> IMP + Diphosphate (R00720, EC 3.6.1.66). Catalysed by XTP/dITP diphosphohydrolase: TASI_1110.
- alpha-D-Ribose 1-phosphate <=> D-Ribose 5-phosphate (R01057, EC 5.4.2.2). Catalysed by phosphomannomutase / phosphoglucomutase: TASI_0329.
- XTP => Xanthosine 5'-phosphate. XTP + H2O <=> Xanthosine 5'-phosphate + Diphosphate (R02720, EC 3.6.1.66). Catalysed by XTP/dITP diphosphohydrolase: TASI_1110.
- dIDP <=> dITP. ATP + dIDP <=> ADP + dITP (R03530, EC 2.7.4.6). Catalysed by nucleoside-diphosphate kinase: TASI_0756.
- dITP => 2'-Deoxyinosine 5'-phosphate. dITP + H2O <=> 2'-Deoxyinosine 5'-phosphate + Diphosphate (R03531, EC 3.6.1.66). Catalysed by XTP/dITP diphosphohydrolase: TASI_1110.
- 3'-AMP => Adenosine. 3'-AMP + H2O <=> Adenosine + Orthophosphate (R01562, EC 3.1.3.6). Catalysed by 5'/3'-nucleotidase: TASI_0736.
- Guanosine 3'-phosphate => Guanosine. Guanosine 3'-phosphate + H2O <=> Guanosine + Orthophosphate (R02148, EC 3.1.3.6). Catalysed by 5'/3'-nucleotidase: TASI_0736.

This pathway is Purine metabolism - Taylorella asinigenitalis MCE3.
KEGG pathway tas00230
Class: Metabolism > Nucleotide metabolism

Modules complete in this genome:
- De novo purine biosynthesis, PRPP + glutamine => IMP (M00048)
- Adenine ribonucleotide biosynthesis, IMP => ADP,ATP (M00049)
- Guanine ribonucleotide biosynthesis, IMP => GDP,GTP (M00050)
- Deoxyribonucleotide biosynthesis, ADP/GDP/CDP/UDP => dATP/dGTP/dCTP/dUTP (M00053)
- PRPP biosynthesis, ribose-5P => PRPP (M00005)
